Pentose and glucuronate interconversions - Bordetella sp. H567
KEGG pathway boh00040
Organism: Bordetella sp. H567 (Prokaryotes > Bacteria > Betaproteobacteria > Bordetella)
The steps and any description are KEGG's general ones. This genome's genes are matched to them by orthology.
Class: Metabolism > Carbohydrate metabolism

Reactions:
  UDP-glucose <=> UDP-glucuronate. UDP-glucose + H2O + 2 NAD+ <=> UDP-glucuronate + 2 NADH + 2 H+ (R00286, EC 1.1.1.22). Catalysed by UDPglucose 6-dehydrogenase: AKI39_00335.
  D-Glucose 1-phosphate => UDP-glucose. UTP + D-Glucose 1-phosphate <=> Diphosphate + UDP-glucose (R00289, EC 2.7.7.9). Catalysed by UTP--glucose-1-phosphate uridylyltransferase: AKI39_04885.
  D-Fructuronate <=> D-Mannonate. D-Mannonate + NAD+ <=> D-Fructuronate + NADH + H+ (R02454, EC 1.1.1.57). Catalysed by fructuronate reductase: AKI39_17350.
  D-Mannonate <=> 2-Dehydro-3-deoxy-D-gluconate. D-Mannonate <=> 2-Dehydro-3-deoxy-D-gluconate + H2O (R05606, EC 4.2.1.8). Catalysed by mannonate dehydratase: AKI39_02655, AKI39_17345.
  D-Xylonate <=> 2-Dehydro-3-deoxy-D-xylonate. D-Xylonate <=> 2-Dehydro-3-deoxy-D-xylonate + H2O (R02429, EC 4.2.1.82). Catalysed by xylonate dehydratase: AKI39_00435.
  2,5-Dioxopentanoate => 2-Oxoglutarate. 2,5-Dioxopentanoate + NADP+ + H2O <=> 2-Oxoglutarate + NADPH + H+ (R00264, EC 1.2.1.26). Catalysed by 2,5-dioxopentanoate dehydrogenase: AKI39_08105.
  2,5-Dioxopentanoate => 2-Oxoglutarate. 2,5-Dioxopentanoate + NAD+ + H2O <=> 2-Oxoglutarate + NADH + H+ (R11768, EC 1.2.1.-). Catalysed by alpha-ketoglutaric semialdehyde dehydrogenase: AKI39_22805.
  Pectate => 4-(4-Deoxy-alpha-D-gluc-4-enuronosyl)-D-galacturonate. Pectate <=> 4-(4-Deoxy-alpha-D-gluc-4-enuronosyl)-D-galacturonate + Pectate (R02361, EC 4.2.2.2). Catalysed by pectate lyase: AKI39_19175.
  D-Ribulose 5-phosphate <=> D-Xylulose 5-phosphate (R01529, EC 5.1.3.1). Catalysed by ribulose-phosphate 3-epimerase: AKI39_22890.
